Coenzyme A biosynthesis in Sphingomonas parapaucimobilis NBRC 15100

Class: Cofactor biosynthesis. Proteins placed by automatic annotation (unreviewed entries).

Sub-pathway: CoA from (R)-pantothenate
Step 1 of 5: pantothenate kinase (EC 2.7.1.33). Genes: coaX (SP5_007_00210, A0A0A1W2G2)
  (R)-pantothenate + ATP = (R)-4'-phosphopantothenate + ADP + H(+) [RHEA:16373]
Step 3 of 5: phosphopantothenoylcysteine decarboxylase (EC 4.1.1.36); phosphopantothenate--cysteine ligase (CTP) (EC 6.3.2.5). Genes: coaB (SP5_079_00100, A0A0A1WAG5)
  N-[(R)-4-phosphopantothenoyl]-L-cysteine + H(+) = (R)-4'-phosphopantetheine + CO2 [RHEA:16793]
  (R)-4'-phosphopantothenate + L-cysteine + CTP = N-[(R)-4-phosphopantothenoyl]-L-cysteine + CMP + diphosphate + H(+) [RHEA:19397]
Step 4 of 5: pantetheine-phosphate adenylyltransferase (EC 2.7.7.3). Genes: coaD (SP5_101_00110, A0A0A1WD19)
  (R)-4'-phosphopantetheine + ATP + H(+) = 3'-dephospho-CoA + diphosphate [RHEA:19801]
Step 5 of 5: dephospho-CoA kinase (EC 2.7.1.24). Genes: coaE (SP5_043_00420, A0A0A1W6D6)
  3'-dephospho-CoA + ATP = ADP + CoA + H(+) [RHEA:18245]
